Chorismate biosynthesis in Mycolicibacterium brisbanense

Class: Metabolic intermediate biosynthesis. Proteins placed by automatic annotation (unreviewed entries).

Sub-pathway: chorismate from D-erythrose 4-phosphate and phosphoenolpyruvate
Step 1 of 7: 3-deoxy-7-phosphoheptulonate synthase (EC 2.5.1.54). Genes: RMCB_4187 (A0A100W1X7), RMCB_6048 (A0A117I7N5)
  D-erythrose 4-phosphate + phosphoenolpyruvate + H2O = 7-phospho-2-dehydro-3-deoxy-D-arabino-heptonate + phosphate [RHEA:14717]
Step 2 of 7: 3-dehydroquinate synthase (EC 4.2.3.4). Genes: aroB (RMCB_6171, A0A117I7U0)
  7-phospho-2-dehydro-3-deoxy-D-arabino-heptonate = 3-dehydroquinate + phosphate [RHEA:21968]
Step 3 of 7: 3-dehydroquinate dehydratase (EC 4.2.1.10). Genes: aroQ (RMCB_5972, A0A100W5A7)
  3-dehydroquinate = 3-dehydroshikimate + H2O [RHEA:21096]
Step 4 of 7: shikimate dehydrogenase (NADP(+)) (EC 1.1.1.25). Genes: aroE (RMCB_5969, A0A100W599)
  shikimate + NADP(+) = 3-dehydroshikimate + NADPH + H(+) [RHEA:17737]
Step 5 of 7: shikimate kinase (EC 2.7.1.71). Genes: RMCB_6170 (A0A117I7T3)
  shikimate + ATP = 3-phosphoshikimate + ADP + H(+) [RHEA:13121]
Step 6 of 7: 3-phosphoshikimate 1-carboxyvinyltransferase (EC 2.5.1.19). Genes: aroA (RMCB_5928, A0A117I7K6)
  3-phosphoshikimate + phosphoenolpyruvate = 5-O-(1-carboxyvinyl)-3-phosphoshikimate + phosphate [RHEA:21256]
Step 7 of 7: chorismate synthase (EC 4.2.3.5). Genes: aroC (RMCB_6169, A0A124E0Z6)
  5-O-(1-carboxyvinyl)-3-phosphoshikimate = chorismate + phosphate [RHEA:21020]
